Metabolic network rhea_MYCBO of Mycobacterium bovis (strain ATCC BAA-935 / AF2122/97): one group of reactions.

- alkyl sulfatase: a primary linear alkyl sulfate ester + 2-oxoglutarate + O2 <=> CO2 + succinate + an aldehyde + sulfate [generic compartment 1]. Genes: BQ2027_MB3440
- phenylacetone monooxygenase: ethionamide + NADPH + H(+) + O2 <=> NADP(+) + ethionamide S-oxide + H2O [generic compartment 1]. Genes: BQ2027_MB3884C
- alkyl sulfatase: 2-oxoglutarate + O2 + 2-ethylhexyl sulfate <=> CO2 + 2-ethylhexanal + H(+) + succinate + sulfate [generic compartment 1]. Genes: BQ2027_MB3440
- cholest-4-en-3-one 26-monooxygenase [(25R)-3-oxocholest-4-en-26-oate forming]: 6 oxidized [2Fe-2S]-[ferredoxin] + (25R)-3-oxocholest-4-en-26-oate + 4 H2O <=> 6 reduced [2Fe-2S]-[ferredoxin] + 3 O2 + cholest-4-en-3-one [generic compartment 1]. Genes: BQ2027_MB2289
- cholest-4-en-3-one 26-monooxygenase [(25S)-3-oxocholest-4-en-26-oate forming]: 6 oxidized [2Fe-2S]-[ferredoxin] + (25S)-3-oxocholest-4-en-26-oate + 4 H2O <=> 6 reduced [2Fe-2S]-[ferredoxin] + 3 O2 + cholest-4-en-3-one [generic compartment 1]. Genes: BQ2027_MB3575C
- beta-dihydromenaquinone-9 omega-hydroxylase: 2 oxidized [2Fe-2S]-[ferredoxin] + omega-hydroxy-beta-dihydromenaquinone-9 + H2O <=> 2 reduced [2Fe-2S]-[ferredoxin] + beta-dihydromenaquinone-9 + O2 [generic compartment 1]. Genes: BQ2027_MB2291C
- sterol 14alpha-demethylase (ferredoxin): 6 oxidized [2Fe-2S]-[ferredoxin] + a Delta(14) steroid + formate + 4 H2O <=> 6 reduced [2Fe-2S]-[ferredoxin] + a 14alpha-methyl steroid + 3 O2 [generic compartment 1]. Genes: BQ2027_MB0787C
- L-lysine N(6)-monooxygenase (NADPH): L-lysine + NADPH + O2 <=> NADP(+) + N(6)-hydroxy-L-lysine + H2O [generic compartment 1]. Genes: BQ2027_MB2399C
- (R)-3-[(carboxymethyl)amino]fatty acid dioxygenase/decarboxylase: 2 2-oxoglutarate + a (3R)-3-[(carboxymethyl)amino]fatty acid + 2 O2 <=> a (3R)-3-isocyanyl-fatty acid + 3 CO2 + 2 succinate + 2 H2O [generic compartment 1]. Genes: BQ2027_MB0100
- (R)-3-[(carboxymethyl)amino]fatty acid dioxygenase/decarboxylase: 2-oxoglutarate + a (3R)-3-[(carboxymethyl)amino]fatty acid + O2 <=> a (3R)-3-{[carboxy(hydroxy)methyl]amino}fatty acid + CO2 + succinate [generic compartment 1]. Genes: BQ2027_MB0100
- (R)-3-[(carboxymethyl)amino]fatty acid dioxygenase/decarboxylase: 2-oxoglutarate + a (3R)-3-{[carboxy(hydroxy)methyl]amino}fatty acid + O2 <=> a (3R)-3-isocyanyl-fatty acid + 2 CO2 + succinate + 2 H2O [generic compartment 1]. Genes: BQ2027_MB0100

Group: Oxidoreductases: acting on paired donors, with incorporation or reduction of molecular oxygen. The oxygen incorporated need not be derived from O2 (EC 1.14)
